phenylpropanoid biosynthesis, initial reactions

Organism: Spirodela polyrhiza
Source: SpirodelaCyc enzyme list, placed on PMN pathways by enzyme name (computationally predicted pathway/genome database)

Steps:
1. L-phenylalanine => trans-cinnamate + ammonium (EC 4.3.1.25, 4.3.1.24; PHENYLALANINE-AMMONIA-LYASE-RXN)
   enzyme: phenylalanine ammonia-lyase, encoded by SPIPO1G0003500, SPIPO11G0025500, SPIPO15G0044700
2. H+ + trans-cinnamate + dioxygen + NADPH => H2O + NADP+ + 4-coumarate (EC 1.14.13.11; TRANS-CINNAMATE-4-MONOOXYGENASE-RXN)
   enzyme: cinnamate 4-hydroxylase, encoded by SPIPO29G0013100, SPIPO29G0013200, SPIPO12G0063200, SPIPO6G0058400

Genes (7): SPIPO1G0003500, SPIPO11G0025500, SPIPO15G0044700, SPIPO29G0013100, SPIPO29G0013200, SPIPO12G0063200, SPIPO6G0058400

Identifier: PWY1F-467
Pathway class: Cinnamate Biosynthesis
Part of: superpathway of scopolin and esculin biosynthesis
Linked pathways: 4-coumarate -> free phenylpropanoid acid biosynthesis -> phenylpropanoid biosynthesis -> flavonoid biosynthesis
Evidence in the reference record: experimental
References: PMID 15276452, 9449848, 9235908

Summary (from the reference record of this pathway):
The enzyme catalyzing the reaction from phenylalanin to trans-cinnamate, i.e. phenylalanine ammonia-lyase (PAL) has been characterized in Arabidopsis thaliana [PMID 15276452]. The next step is catalyzed by a cytochrome P450 dependent monooxygenase, i.e. cinnamate-4-hydroxylase that has been found together with its corresponding reductase in Arabidopsis. Its molecular function has been confirmed as recombinant proteins in yeast [PMID 9449848] [PMID 9235908]. Coumarate is a branching compound that gives rise to a variety of secondary compounds such as flavonoids, stilbenes and lignin.
